Organism: Trifolium pratense
Source: MapMan bin assignment (PLAZA 5.0)

Genes assigned to this bin (2):
- TPR.G28161
- TPR.G38417

MapMan bin: Amino acid metabolism > degradation > proline > delta-1-pyrroline-5-carboxylate dehydrogenase
Identifier: 4.2.3.2
Parent bin: Amino acid metabolism > degradation > proline
